Glutathione biosynthesis in Rhizobium aethiopicum

Class: Sulfur metabolism. Proteins placed by automatic annotation (unreviewed entries).

Sub-pathway: glutathione from L-cysteine and L-glutamate
Step 2 of 2: glutathione synthase (EC 6.3.2.3). Genes: gshB (GGD53_003689, A0A7W6MJA7)
  gamma-L-glutamyl-L-cysteine + glycine + ATP = glutathione + ADP + phosphate + H(+) [RHEA:13557]
